# Base excision repair - Vollenhovia emeryi
KEGG pathway vem03410
Organism: Vollenhovia emeryi (Eukaryotes > Animals > Insects > Hymenoptera)
Projected from a reference pathway through KEGG orthologs, so not all of it need apply to this organism.
Class: Genetic Information Processing > Replication and repair

[Genes]
- DNApol-epsilon255 (105570184): DNA polymerase epsilon catalytic subunit A [K02324; EC 2.7.7.7]
- DNApol-epsilon58 (105563532): DNA polymerase epsilon subunit 2 [K02325; EC 2.7.7.7]
- Chrac-14 (105567895): DNA polymerase epsilon subunit 3 [K02326; EC 2.7.7.7]
- DNApol-delta (105564925): DNA polymerase delta catalytic subunit isoform X1 [K02327; EC 2.7.7.7]
- 105558689: DNA polymerase delta small subunit-like [K02328]
- 105561226: DNA polymerase delta subunit 2-like [K02328]
- 105559273: DNA polymerase beta-like [K02330; EC 2.7.7.7, 4.2.99.-]
- tam (105568734): DNA polymerase gamma 1 [K02332; EC 2.7.7.7]
- DNApol-gamma35 (105565830): DNA polymerase gamma 2 [K02333]
- 105560136: DNA polymerase delta subunit 3-like [K03504]
- PolE4 (105561770): DNA polymerase epsilon subunit 4 isoform X1 [K03506; EC 2.7.7.7]
- 105566022: DNA-3-methyladenine glycosylase-like isoform X1 [K03652; EC 3.2.2.21]
- Ogg1 (105563542): N-glycosylase/DNA lyase [K03660; EC 3.2.2.-, 4.2.99.18]
- Fen1 (105561336): flap endonuclease 1 [K04799; EC 3.1.-.-]
- PCNA (105559265): proliferating cell nuclear antigen [K04802]
- PNKP (105567457): uncharacterized protein F21D5.5 [K08073; EC 3.1.3.32, 2.7.1.78]
- DNAlig1 (105570427): DNA ligase 1 isoform X1 [K10747; EC 6.5.1.1, 6.5.1.6, 6.5.1.7]
- Gnf1 (105565737): replication factor C subunit 1 isoform X1 [K10754]
- RfC4 (105562512): replication factor C subunit 2 [K10755]
- 105567480: replication factor C subunit 4 [K10755]
- RfC3 (105565954): replication factor C subunit 5 [K10756]
- RfC38 (105566076): replication factor C subunit 3 [K10756]
- Rrp1 (105557279): DNA-(apurinic or apyrimidinic site) lyase-like isoform X1 [K10771; EC 3.1.11.2]
- 105558868: endonuclease III homolog [K10773; EC 3.2.2.-, 4.2.99.18]
- Nthl1 (105562357): endonuclease III-like protein 1 [K10773; EC 3.2.2.-, 4.2.99.18]
- DNAlig3 (105561397): DNA ligase 3 isoform X1 [K10776; EC 6.5.1.1]
- Smug (105569334): single-strand selective monofunctional uracil DNA glycosylase [K10800; EC 3.2.2.-]
- 105570595: high mobility group protein DSP1-like isoform X1 [K10802]
- XRCC1 (105566278): DNA repair protein XRCC1 isoform X1 [K10803]
- gkt (105562231): probable tyrosyl-DNA phosphodiesterase [K10862; EC 3.1.4.-]
- Aptx (105561077): aprataxin isoform X1 [K10863; EC 3.6.1.70, 3.6.1.71, 3.6.1.72]
- 105558498: poly(ADP-ribose) glycohydrolase ARH3 [K11687; EC 3.2.1.143]
- Tdg (105566649): probable serine/threonine-protein kinase yakA [K20813; EC 3.2.2.29]
- Parp1 (105570191): poly [ADP-ribose] polymerase isoform X1 [K24070; EC 2.4.2.30]
